Organism: Pseudokineococcus marinus. Proteins placed by automatic annotation (unreviewed entries).

Member: purine-nucleoside phosphorylase (EC 2.4.2.1). Genes: HLB09_10925 (A0A849BRZ0)
  a purine 2'-deoxy-D-ribonucleoside + phosphate = a purine nucleobase + 2-deoxy-alpha-D-ribose 1-phosphate [RHEA:36431]

Pathway: purine nucleoside salvage (purine metabolism) in Pseudokineococcus marinus.
